Organism: Tarenaya hassleriana
Source: MapMan bin assignment (PLAZA 5.0)

Genes assigned to this bin (2):
- THA.LOC104807780
- THA.LOC104825542

MapMan bin: Cytoskeleton organisation > actin and tubulin folding > CCT chaperonin folding complex > subunit epsilon (CCT5)
Identifier: 20.3.1.5
Parent bin: Cytoskeleton organisation > actin and tubulin folding > CCT chaperonin folding complex
